# Protein biosynthesis > ribosome biogenesis > rRNA biosynthesis > rRNA transcription

Organism: Oryza alta
Source: MapMan bin assignment (PLAZA 5.0)

Protein biosynthesis > ribosome biogenesis > rRNA biosynthesis > rRNA transcription > rDNA chromatin transcription factor (NCL) (4):
GWHGAZTO093844, GWHGAZTO045542, GWHGAZTO047048, GWHGAZTO031500

Protein biosynthesis > ribosome biogenesis > rRNA biosynthesis > rRNA transcription > rDNA transcriptional regulator (NOF1) (2):
GWHGAZTO033785 GWHGAZTO082814

Protein biosynthesis > ribosome biogenesis > rRNA biosynthesis > rRNA transcription > rDNA transcriptional regulator (MAS2) (4):
- GWHGAZTO048927
- GWHGAZTO051739
- GWHGAZTO095549
- GWHGAZTO098145

Identifier: 17.1.1.1
Parent bin: Protein biosynthesis > ribosome biogenesis > rRNA biosynthesis
Child terms with annotated genes: Protein biosynthesis > ribosome biogenesis > rRNA biosynthesis > rRNA transcription > rDNA chromatin transcription factor (NCL) (4); Protein biosynthesis > ribosome biogenesis > rRNA biosynthesis > rRNA transcription > rDNA transcriptional regulator (NOF1) (2); Protein biosynthesis > ribosome biogenesis > rRNA biosynthesis > rRNA transcription > rDNA transcriptional regulator (MAS2) (4)
